# Chromatin organisation > histone modifications > histone lysine methylation/demethylation > PRC2 histone methylation complex > VRN/FIS/EMF core complexes

Organism: Cyanidioschyzon merolae
Source: MapMan bin assignment (Mercator4 X4, Ensembl Plants 39)

Chromatin organisation > histone modifications > histone lysine methylation/demethylation > PRC2 histone methylation complex > VRN/FIS/EMF core complexes > FIE component (1):
CYME_CMK173C

Chromatin organisation > histone modifications > histone lysine methylation/demethylation > PRC2 histone methylation complex > VRN/FIS/EMF core complexes > SUZ12-like component (EMF2,VRN2,FIS2) (1):
CYME_CML082C

Chromatin organisation > histone modifications > histone lysine methylation/demethylation > PRC2 histone methylation complex > VRN/FIS/EMF core complexes > EZ-like catalytic component (CLF,SWN,MEA) (1):
- CYME_CMQ156C (similar to Polycomb-group developmental gene, enhancer of zeste)

Identifier: 12.3.3.1.1
Parent bin: Chromatin organisation > histone modifications > histone lysine methylation/demethylation > PRC2 histone methylation complex
Child terms with annotated genes: Chromatin organisation > histone modifications > histone lysine methylation/demethylation > PRC2 histone methylation complex > VRN/FIS/EMF core complexes > FIE component (1); Chromatin organisation > histone modifications > histone lysine methylation/demethylation > PRC2 histone methylation complex > VRN/FIS/EMF core complexes > SUZ12-like component (EMF2,VRN2,FIS2) (1); Chromatin organisation > histone modifications > histone lysine methylation/demethylation > PRC2 histone methylation complex > VRN/FIS/EMF core complexes > EZ-like catalytic component (CLF,SWN,MEA) (1)
